Organism: Caryophanon latum. Proteins placed by automatic annotation (unreviewed entries).

Sub-pathway: S-methyl-5-thio-alpha-D-ribose 1-phosphate from S-methyl-5'-thioadenosine (hydrolase route)
Step 1 of 2: adenosylhomocysteine nucleosidase (EC 3.2.2.9); methylthioadenosine nucleosidase (EC 3.2.2.16). Genes: mtnN (A6K76_00215, A0A1C0Z5V0)
  S-methyl-5'-thioadenosine + H2O = 5-(methylsulfanyl)-D-ribose + adenine [RHEA:13617]
  5'-deoxyadenosine + H2O = 5-deoxy-D-ribose + adenine [RHEA:29859]
  S-adenosyl-L-homocysteine + H2O = S-(5-deoxy-D-ribos-5-yl)-L-homocysteine + adenine [RHEA:17805]

Pathway: L-methionine biosynthesis via salvage pathway (amino-acid biosynthesis) in Caryophanon latum.
